# Lgals4
Organism: Mus musculus (translated from human by orthology)
Evidence: text mining, prediction, high-throughput screens or automatic expansion of pathway diagrams; not curated as such by hand
Identifier: Q8K419
Protein name: Galectin-4

Text-mined or predicted regulation:
Nfatc2 (Nuclear factor of activated T-cells, cytoplasmic 2) induces transcription of Lgals4 [ExTRI; PMID 15743762]
Transcription factors without a cited paper, each regulates transcription of Lgals4: Esr1, Fos, Foxa1, Tfap2c [PAZAR, DoRothEA confidence D]